Protoheme biosynthesis in Pseudomonas pohangensis

Class: Porphyrin-containing compound metabolism. Proteins placed by automatic annotation (unreviewed entries).

Sub-pathway: protoheme from protoporphyrin-IX
Step 1 of 1: protoporphyrin ferrochelatase (EC 4.98.1.1); coproporphyrin ferrochelatase (EC 4.99.1.9). Genes: hemH (SAMN05216296_0846, A0A1H2EJE1)
  heme b + 2 H(+) = protoporphyrin IX + Fe(2+) [RHEA:22584]
  Fe-coproporphyrin III + 2 H(+) = coproporphyrin III + Fe(2+) [RHEA:49572]

Not placed at a step:
Other members. Genes: SAMN05216296_3183 (A0A1H2HR74)
